Butanoate metabolism in Clostridium novyi NT

Class: Lipid metabolism. Proteins placed by automatic annotation (unreviewed entries).

Other members. Genes: bhbD (NT01CX_0470, A0Q2T9)
